Quinolate metabolism in Nothoprocta perdicaria

Class: Secondary metabolite metabolism. Proteins placed by automatic annotation (unreviewed entries).

Member: aminocarboxymuconate-semialdehyde decarboxylase (EC 4.1.1.45). Genes: ACMSD (A0A8C6YJU7)
  (2Z,4Z)-2-amino-3-carboxymuconate 6-semialdehyde + H(+) = 2-aminomuconate 6-semialdehyde + CO2 [RHEA:16557]
